Peptidoglycan biosynthesis in Methylovirgula ligni

Class: Cell wall biogenesis. Proteins placed by automatic annotation (unreviewed entries).

Member: D-alanine--D-alanine ligase (EC 6.3.2.4). Genes: ddl (DES32_2124, A0A3D9Z4K2)
  2 D-alanine + ATP = D-alanyl-D-alanine + ADP + phosphate + H(+) [RHEA:11224]
Member: UDP-N-acetylmuramate dehydrogenase (EC 1.3.1.98). Genes: murB (DES32_2224, A0A3D9YU96)
  UDP-N-acetyl-alpha-D-muramate + NADP(+) = UDP-N-acetyl-3-O-(1-carboxyvinyl)-alpha-D-glucosamine + NADPH + H(+) [RHEA:12248]
Member: glutamate racemase (EC 5.1.1.3). Genes: murI (DES32_2446, A0A3D9YV52)
  L-glutamate = D-glutamate [RHEA:12813]
Member: UDP-N-acetylmuramoyl-L-alanine--D-glutamate ligase (EC 6.3.2.9). Genes: murD (DES32_2228, A0A3D9YWV5)
  UDP-N-acetyl-alpha-D-muramoyl-L-alanine + D-glutamate + ATP = UDP-N-acetyl-alpha-D-muramoyl-L-alanyl-D-glutamate + ADP + phosphate + H(+) [RHEA:16429]
Member: UDP-N-acetylglucosamine 1-carboxyvinyltransferase (EC 2.5.1.7). Genes: murA (DES32_2112, A0A3D9YTY7)
  phosphoenolpyruvate + UDP-N-acetyl-alpha-D-glucosamine = UDP-N-acetyl-3-O-(1-carboxyvinyl)-alpha-D-glucosamine + phosphate [RHEA:18681]
Member: UDP-N-acetylmuramate--L-alanine ligase (EC 6.3.2.8). Genes: murC (DES32_2225, A0A3D9YVG6)
  UDP-N-acetyl-alpha-D-muramate + L-alanine + ATP = UDP-N-acetyl-alpha-D-muramoyl-L-alanine + ADP + phosphate + H(+) [RHEA:23372]
Member: UDP-N-acetylmuramoyl-L-alanyl-D-glutamate--2,6-diaminopimelate ligase (EC 6.3.2.13). Genes: murE (DES32_2231, A0A3D9YUM9)
  UDP-N-acetyl-alpha-D-muramoyl-L-alanyl-D-glutamate + meso-2,6-diaminopimelate + ATP = UDP-N-acetyl-alpha-D-muramoyl-L-alanyl-gamma-D-glutamyl-meso-2,6-diaminopimelate + ADP + phosphate + H(+) [RHEA:23676]
Member: peptidoglycan glycosyltransferase (EC 2.4.99.28). Genes: DES32_2810 (A0A3D9YRL2), mtgA (DES32_2512, A0A3D9YW67), DES32_2271 (A0A3D9YXB5), DES32_1414 (A0A3D9YYE6), DES32_1745 (A0A3D9YZB0)
  [GlcNAc-(1->4)-Mur2Ac(oyl-L-Ala-gamma-D-Glu-L-Lys-D-Ala-D-Ala)](n)-di-trans,octa-cis-undecaprenyl diphosphate + beta-D-GlcNAc-(1->4)-Mur2Ac(oyl-L-Ala-gamma-D-Glu-L-Lys-D-Ala-D-Ala)-di-trans,octa-cis-undecaprenyl diphosphate = [GlcNAc-(1->4)-Mur2Ac(oyl-L-Ala-gamma-D-Glu-L-Lys-D-Ala-D-Ala)](n+1)-di-trans,octa-cis-undecaprenyl diphosphate + di-trans,octa-cis-undecaprenyl diphosphate + H(+) [RHEA:23708]
Member: UDP-N-acetylmuramoyl-tripeptide--D-alanyl-D-alanine ligase (EC 6.3.2.10). Genes: murF (DES32_2230, A0A3D9YX84)
  D-alanyl-D-alanine + UDP-N-acetyl-alpha-D-muramoyl-L-alanyl-gamma-D-glutamyl-meso-2,6-diaminopimelate + ATP = UDP-N-acetyl-alpha-D-muramoyl-L-alanyl-gamma-D-glutamyl-meso-2,6-diaminopimeloyl-D-alanyl-D-alanine + ADP + phosphate + H(+) [RHEA:28374]
Member: phospho-N-acetylmuramoyl-pentapeptide-transferase (EC 2.7.8.13). Genes: mraY (DES32_2229, A0A3D9YZ75)
  UDP-N-acetyl-alpha-D-muramoyl-L-alanyl-gamma-D-glutamyl-meso-2,6-diaminopimeloyl-D-alanyl-D-alanine + di-trans,octa-cis-undecaprenyl phosphate = di-trans,octa-cis-undecaprenyl diphospho-N-acetyl-alpha-D-muramoyl-L-alanyl-D-glutamyl-meso-2,6-diaminopimeloyl-D-alanyl-D-alanine + UMP [RHEA:28386]
Member: undecaprenyldiphospho-muramoylpentapeptide beta-N-acetylglucosaminyltransferase (EC 2.4.1.227). Genes: murG (DES32_2226, A0A3D9Z4U7)
  di-trans,octa-cis-undecaprenyl diphospho-N-acetyl-alpha-D-muramoyl-L-alanyl-D-glutamyl-meso-2,6-diaminopimeloyl-D-alanyl-D-alanine + UDP-N-acetyl-alpha-D-glucosamine = di-trans,octa-cis-undecaprenyl diphospho-[N-acetyl-alpha-D-glucosaminyl-(1->4)]-N-acetyl-alpha-D-muramoyl-L-alanyl-D-glutamyl-meso-2,6-diaminopimeloyl-D-alanyl-D-alanine + UDP + H(+) [RHEA:31227]
Other members. Genes: DES32_3130 (A0A3D9YKY8), DES32_2691 (A0A3D9YRT7), DES32_2794 (A0A3D9YT68), DES32_2299 (A0A3D9YUJ1), DES32_1642 (A0A3D9YZ13), DES32_2801 (A0A3D9Z0I2), DES32_2822 (A0A3D9Z0J9), DES32_0205 (A0A3D9Z1P8), DES32_0531 (A0A3D9Z2C1), DES32_0199 (A0A3D9Z2D6), DES32_0776 (A0A3D9Z329), DES32_0499 (A0A3D9Z4W2), murJ (DES32_1737, A0A3D9ZA01)
